A KEGG organism pathway
Organism: Paenibacillus sophorae (Prokaryotes > Bacteria > Bacilli > Paenibacillus)
Genes are placed on KEGG's reference pathway by orthology. The organism may not use every step.

[Reactions]
- L-Tyrosine <=> 3-(4-Hydroxyphenyl)pyruvate. L-Tyrosine + 2-Oxoglutarate <=> 3-(4-Hydroxyphenyl)pyruvate + L-Glutamate (R00734, EC 2.6.1.1, 2.6.1.9). Catalysed by aspartate aminotransferase: KP014_27625; histidinol-phosphate aminotransferase: KP014_22255, KP014_13730, KP014_14385, KP014_18185.
- 5-Carboxy-2-oxohept-3-enedioate => 2-Hydroxyhepta-2,4-dienedioate. 5-Carboxy-2-oxohept-3-enedioate <=> 2-Hydroxyhepta-2,4-dienedioate + CO2 (R04380, EC 4.1.1.68). Catalysed by 5-oxopent-3-ene-1,2,5-tricarboxylate decarboxylase / 2-hydroxyhepta-2,4-diene-1,7-dioate isomerase: KP014_02190.
- 2-Hydroxyhepta-2,4-dienedioate <=> 2-Oxohept-3-enedioate. 2-Oxohept-3-enedioate <=> 2-Hydroxyhepta-2,4-dienedioate (R04134, EC 5.3.3.-). Catalysed by 5-oxopent-3-ene-1,2,5-tricarboxylate decarboxylase / 2-hydroxyhepta-2,4-diene-1,7-dioate isomerase: KP014_02190.
- 4-Hydroxyphenylacetate => 3,4-Dihydroxyphenylacetate. 4-Hydroxyphenylacetate + Oxygen + NADH + H+ <=> 3,4-Dihydroxyphenylacetate + NAD+ + H2O (R02698, EC 1.14.14.9). Catalysed by 4-hydroxyphenylacetate 3-monooxygenase: KP014_04835.
- 3-Hydroxyphenylacetate => 3,4-Dihydroxyphenylacetate. 3-Hydroxyphenylacetate + Oxygen + NADH + H+ <=> 3,4-Dihydroxyphenylacetate + NAD+ + H2O (R03299, EC 1.14.14.9). Catalysed by 4-hydroxyphenylacetate 3-monooxygenase: KP014_04835.
- 3,4-Dihydroxyphenylethyleneglycol <=> 3,4-Dihydroxymandelaldehyde. 3,4-Dihydroxyphenylethyleneglycol + NAD+ <=> 3,4-Dihydroxymandelaldehyde + NADH + H+ (R04880, EC 1.1.1.1). Catalysed by alcohol dehydrogenase: KP014_26905; acetaldehyde dehydrogenase / alcohol dehydrogenase: adhE (KP014_23220); alcohol dehydrogenase: yiaY (KP014_16485).

This pathway is Tyrosine metabolism - Paenibacillus sophorae.
KEGG pathway psop00350
Class: Metabolism > Amino acid metabolism
